Wybutosine-tRNA(Phe) biosynthesis in Balearica regulorum gibbericeps

Class: tRNA modification. Proteins placed by automatic annotation (unreviewed entries).

Member: tRNA(Phe) 7-[(3-amino-3-carboxypropyl)-4-demethylwyosine(37)-N(4)]-methyltransferase (EC 2.1.1.282). Genes: N312_09213 (A0A087VFL0)
  4-demethyl-7-[(3S)-3-amino-3-carboxypropyl]wyosine(37) in tRNA(Phe) + S-adenosyl-L-methionine = 7-[(3S)-3-amino-3-carboxypropyl]wyosine(37) in tRNA(Phe) + S-adenosyl-L-homocysteine + H(+) [RHEA:36635]
